# Mitophagy - animal - Tigriopus californicus (tidepool copepod)
KEGG pathway tcf04137
Organism: Tigriopus californicus (tidepool copepod) (Eukaryotes > Animals > other Arthropods > Crustaceans)
The steps and any description are KEGG's general ones. This genome's genes are matched to them by orthology.
Only part of this genome's gene assignments is listed here.
Class: Cellular Processes > Transport and catabolism

Mitochondria act as the energy powerhouse of the cell, and are essential for eukaryotic cells to grow and function normally. However, deleterious byproducts of oxidative phosphorylation process called reactive oxidative species (ROS) lead to mitochondrial dysfunction. If the damage is too excessive to be repaired, such mitochondria are selectively recognized and targeted for degradation by a specific mode of autophagy, termed mitophagy. The loss of the mitochondrial membrane potential can induce mitophagy, involving the kinase PINK1 and the E3 ligase Parkin. PINK1 serves as the sensor for the mitochondrial depolarization and recruits Parkin, followed by ubiquitin-dependent recruitment of mitophagy receptors. There are also several PINK1/Parkin-independent mitophagy pathways, in which a group of LIR-containing receptors are required in response to different stimuli. Mitophagy contributes to the maintenance of a healthy mitochondrial network and the prevention of programmed cell death.

Interactions and regulation (reference wiring, genes placed by orthology):
Smurf activates the complex of RpL40 group (RpL40, RpS27A, 131883812 [RP-L40e], 131893552 [UBB_C]) + Miro/Tom70/131891406 [FKBP8] by ubiquitination.
The complex of 131892859 [TOM40] + Tom70 + 131890645 [TOM20] activates 131877150 [SIAH1] group (131877150 [SIAH1], 131878649 [SIAH1], 131885524 [SIAH1], 131886018 [SIAH1], 131890288 [SIAH1], 131893285 [SIAH1]) and Atg6.
The complex of 131892859 [TOM40] + Tom70 + 131890645 [TOM20] activates park by phosphorylation.
131877150 [SIAH1] group activates the complex of RpL40 group + Miro/Tom70/131891406 [FKBP8] by ubiquitination.
park activates the complex of RpL40 group + Miro/Tom70/131891406 [FKBP8] by ubiquitination.
HUWE1 activates the complex of RpL40 group + Miro/Tom70/131891406 [FKBP8] by ubiquitination.
Usp8 activates park.
Usp30 inhibits Miro/Tom70/131891406 [FKBP8].
BNIP3 binds 131886450 [GABARAP]/131887504 [MAP1LC].
131880655 [EIF2AK3] activates eIF2alpha by phosphorylation.
bsk activates 131890280 [JUN] by phosphorylation.
131891406 [FKBP8] binds 131886450 [GABARAP]/131887504 [MAP1LC].
Phb2 binds 131886450 [GABARAP]/131887504 [MAP1LC].
Rabex-5 activates 131879210 [RAB5B].
The complex of Mon1 + Ccz1 activates Rab7.
park indirectly activates Mitf.

Genes:
131883812: ubiquitin-like [K02927]
RpL40 (131885231): ubiquitin-ribosomal protein eL40 fusion protein [K02927]
RpS27A (131892895): ubiquitin-ribosomal protein eS31 fusion protein [K02977]
CkIIalpha (131885937): casein kinase II subunit alpha isoform X1 [K03097; EC 2.7.11.1]
131889552: casein kinase II subunit beta [K03115]
eIF2alpha (131893489): translation initiation factor 2 subunit 1 [K03237]
bsk (131892130): mitogen-activated protein kinase 8/9/10 (c-Jun N-terminal kinase) [K04440; EC 2.7.11.24]
131890280: transcription factor JunB-like [K04448]
131877150: E3 ubiquitin-protein ligase SIAH2-like [K04506; EC 2.3.2.27]
131878649: E3 ubiquitin-protein ligase SIAH1B-like [K04506; EC 2.3.2.27]
131885524: E3 ubiquitin-protein ligase SIAH1B-like [K04506; EC 2.3.2.27]
131886018: uncharacterized protein LOC131886018 [K04506; EC 2.3.2.27]
131890288: E3 ubiquitin-protein ligase SIAH1B-like [K04506; EC 2.3.2.27]
131893285: E3 ubiquitin-protein ligase SIAH1-like [K04506; EC 2.3.2.27]
park (131883033): E3 ubiquitin-protein ligase parkin-like [K04556; EC 2.3.2.31]
Smurf (131887677): E3 ubiquitin-protein ligase SMURF2-like [K04678; EC 2.3.2.26]
IKKepsilon (131885242): TANK-binding kinase 1 [K05410; EC 2.7.11.10]
Src64B (131884489): tyrosine-protein kinase SRK2-like [K05704; EC 2.7.10.2]
Ras85D (131893151): GTPase KRas [K07827]
131882258: Ras-related protein M-Ras [K07831]
Miro (131879420): mitochondrial Rho GTPase 1 [K07870; EC 3.6.5.-]
131879210: Ras-related protein Rab-5B [K07888]
Rab7 (131876913): Ras-related protein Rab-7A [K07897; EC 3.6.5.2]
Atg6 (131889544): beclin [K08334]
131886450: GABA(A) receptor-associated protein [K08341]
131893552: polyubiquitin-B [K08770]
131880655: eukaryotic translation initiation factor 2-alpha kinase 3 [K08860; EC 2.7.11.1]
Mitf (131887319): microphthalmia-associated transcription factor-like [K09105]
131891406: FK506-binding protein 8 [K09574; EC 5.2.1.8]
131887504: microtubule-associated protein 1 light chain [K10435]
HUWE1 (131877758): E3 ubiquitin-protein ligase HUWE1-like isoform X1 [K10592; EC 2.3.2.26]
131892859: mitochondrial import receptor subunit TOM40 [K11518]
Usp8 (131885837): ubiquitin carboxyl-terminal hydrolase 8 [K11839; EC 3.4.19.12]
Usp30 (131880533): ubiquitin carboxyl-terminal hydrolase 30 [K11851; EC 3.4.19.12]
TER94 (131891397): transitional endoplasmic reticulum ATPase-like isoform X1 [K13525]
BNIP3 (131881181): BCL2/adenovirus E1B 19 kDa protein-interacting protein 3 [K15464]
Pgam5 (131886977): serine/threonine-protein phosphatase PGAM5 [K15637; EC 3.1.3.16]
Opa1 (131882452): optic atrophy protein 1 [K17079; EC 3.6.5.5]
Phb2 (131882261): prohibitin 2 [K17081]
Tom70 (131891022): mitochondrial import receptor subunit TOM70 [K17768]
131890645: mitochondrial import receptor subunit TOM20 [K17770]
Atg9 (131887575): autophagy-related protein 9 [K17907]
Fis1 (131893120): mitochondrial fission 1 protein [K17969]
Rabex-5 (131886581): Rab5 GDP/GTP exchange factor [K20131]
Mon1 (131886630): vacuolar fusion protein MON1 [K20195]
Ccz1 (131881969): vacuolar fusion protein CCZ1, animal type [K27045]
